A KEGG organism pathway
Organism: Streptococcus zhangguiae (Prokaryotes > Bacteria > Bacilli > Streptococcus)
Derived from the reference map by orthology, which does not show that the pathway is active here.
Only part of this genome's gene assignments is listed here.

[Interactions and regulation (reference wiring, genes placed by orthology)]
dltC binds D-Alanine.

[Genes]
dltA (J5M87_01065): D-alanine--poly(phosphoribitol) ligase subunit 1 [K03367; EC 6.1.1.13]
dltD (J5M87_01080): D-alanine transfer protein [K03740]
dltC (J5M87_01075): D-alanine--poly(phosphoribitol) ligase subunit 2 [K14188; EC 6.1.1.13]

Name of this pathway: Cationic antimicrobial peptide (CAMP) resistance - Streptococcus zhangguiae
KEGG pathway szg01503
Class: Human Diseases > Drug resistance: antimicrobial
